Energy Metabolism in Desulfitibacter alkalitolerans DSM 16504
Subsystem of EMBL GEMs Desulfitibacter alkalitolerans DSM 16504, a genome-scale metabolic model of Desulfitibacter alkalitolerans DSM 16504. It holds 12 reactions and 15 genes.
The model file names no subsystems; reactions are grouped by the subsystem or pathway that their identifiers have in BiGG, VMH, KEGG or MetaCyc, so a group may be only a fragment of its pathway.

reaction | equation | compartment | EC | gene rule | PMID
Menaquinone:FAD oxidoreductase | FADH2 + Menaquinone 8 -> FAD + Menaquinol 8 | cytosol | - | WP_028306652.1 and WP_028306653.1 and WP_028307268.1 | -
Quinon:iron(III) oxidoreductase | 2 Fe3+ [extracellular space] + Ubiquinol [cytosol] -> 2 Fe2+ [extracellular space] + 2 H+ [extracellular space] + Ubiquinone [cytosol] | several | - | - | -
Flavodoxin : nadp reductase | 2 Flavodoxin reduced + H+ + NADH + 2 NADP+ <-> 2 Flavodoxin semi oxidized + NAD+ + 2 NADPH | cytosol | - | WP_028308876.1 and WP_028309490.1 | -
NADH dehydrogenase | 3 H+ [cytosol] + NADH [cytosol] + Ubiquinone [cytosol] -> NAD+ [cytosol] + 2 H+ [extracellular space] + Ubiquinol [cytosol] | several | - | WP_028308066.1 or WP_028309735.1 or WP_051533972.1 | -
Outer Membrane Cytochrome Periplasmic Cytochrome redox (electrons in) | Outer Membrane Cytochrome c type reduced 1(low potential) [extracellular space] + Periplasmic cytochromes c type oxidized [periplasm] -> Outer Membrane Cytochrome c type oxidized (low potential) [extracellular space] + Periplasmic cytochromes c type - reduced [periplasm] | several | - | - | -
Succinate dehydrogenase cytochrome b | FADH2 + Ubiquinone -> FAD + Ubiquinol | cytosol | - | WP_028307015.1 | -
Ferredoxin : nadp reductase | H+ + NADH + 2 NADP+ + Ferredoxin (reduced form 4:2) -> NAD+ + 2 NADPH + Ferredoxin (oxidized form 4:2) | cytosol | - | WP_028308876.1 and WP_028309490.1 | -
Ferredoxin NADPH linked hydrogenase | 2 H2 + NADP+ + Ferredoxin (oxidized form 4:2) <-> 3 H+ + NADPH + Ferredoxin (reduced form 4:2) | cytosol | - | WP_028308064.1 and WP_028309735.1 and WP_051533972.1 | -
Ferredoxin NADH linked hydrogenase | 3 H+ + NADH + Ferredoxin (reduced form 4:2) -> 2 H2 + NAD+ + Ferredoxin (oxidized form 4:2) | cytosol | - | (WP_028308064.1 and WP_028309735.1 and WP_051533972.1) or (WP_028308072.1 and WP_028309734.1 and WP_028309735.1) | -
NAD:FAD oxidoreductase | FADH2 + 2 NAD+ + Ferredoxin (reduced form 4:2) <-> FAD + 2 NADH + Ferredoxin (oxidized form 4:2) | cytosol | - | WP_028306652.1 and WP_028306653.1 | -
Rubredoxin oxidoreductase | NADH + 2 Rubredoxin oxidized -> H+ + NAD+ + 2 Rubredoxin reduced | cytosol | - | (WP_028307853.1 and WP_035268464.1) or (WP_028307853.1 and WP_084296127.1) | -
Rubredoxin oxygen reductase | 4 H+ + O2 + 4 Rubredoxin reduced -> 2 H2O + 4 Rubredoxin oxidized | cytosol | - | - | -

Genes: WP_028306652.1, WP_028306653.1, WP_028307268.1, WP_028308876.1, WP_028309490.1, WP_028308064.1, WP_028309735.1, WP_051533972.1, WP_028308072.1, WP_028309734.1, WP_028308066.1, WP_028307853.1, WP_035268464.1, WP_084296127.1, WP_028307015.1